# Cell cycle organisation > germline development > male germ cell division > regulatory factor (DUO3)

Organism: Durio zibethinus
Source: MapMan bin assignment (PLAZA 5.0)

Genes assigned to this bin (1):
- Duzib192G0355

Identifier: 13.7.1.3
Parent bin: Cell cycle organisation > germline development > male germ cell division
